Pathway: Amino sugar and nucleotide sugar metabolism - Dietzia cinnamea
KEGG pathway dcd00520
Organism: Dietzia cinnamea (Prokaryotes > Bacteria > Actinomycetota > Dietzia)
Derived from the reference map by orthology, which does not show that the pathway is active here.
Only part of this genome's gene assignments is listed here.
Class: Metabolism > Glycan biosynthesis and metabolism

UDP-MurNAc biosynthesis, Fru-6P => UDP-MurNAc (module M00995, complete in this genome)
(1) D-Fructose 6-phosphate => D-Glucosamine 6-phosphate. L-Glutamine + D-Fructose 6-phosphate <=> L-Glutamate + D-Glucosamine 6-phosphate (R00768, EC 2.6.1.16). Catalysed by glutamine---fructose-6-phosphate transaminase (isomerizing): glmS (VYL96_04255).
(2) D-Glucosamine 6-phosphate <=> alpha-D-Glucosamine 1-phosphate. alpha-D-Glucosamine 1-phosphate <=> D-Glucosamine 6-phosphate (R02060, EC 5.4.2.10). Catalysed by phosphoglucosamine mutase: glmM (VYL96_04245).
(3) alpha-D-Glucosamine 1-phosphate => N-Acetyl-alpha-D-glucosamine 1-phosphate. Acetyl-CoA + alpha-D-Glucosamine 1-phosphate <=> CoA + N-Acetyl-alpha-D-glucosamine 1-phosphate (R05332, EC 2.3.1.157). Catalysed by bifunctional UDP-N-acetylglucosamine pyrophosphorylase / glucosamine-1-phosphate N-acetyltransferase: glmU (VYL96_10800).
(4) N-Acetyl-alpha-D-glucosamine 1-phosphate => UDP-N-acetyl-alpha-D-glucosamine. UTP + N-Acetyl-alpha-D-glucosamine 1-phosphate <=> Diphosphate + UDP-N-acetyl-alpha-D-glucosamine (R00416, EC 2.7.7.23). Catalysed by bifunctional UDP-N-acetylglucosamine pyrophosphorylase / glucosamine-1-phosphate N-acetyltransferase: glmU.
(5) UDP-N-acetyl-alpha-D-glucosamine => UDP-N-acetyl-3-(1-carboxyvinyl)-D-glucosamine. Phosphoenolpyruvate + UDP-N-acetyl-alpha-D-glucosamine <=> UDP-N-acetyl-3-(1-carboxyvinyl)-D-glucosamine + Orthophosphate (R00660, EC 2.5.1.7). Catalysed by UDP-N-acetylglucosamine 1-carboxyvinyltransferase: murA (VYL96_03920).
(6) UDP-N-acetyl-3-(1-carboxyvinyl)-D-glucosamine => UDP-N-acetylmuramate. Reaction R03191 or R03192.

GDP-Man biosynthesis, Fru-6P => GDP-Man (module M01000, complete in this genome)
(1) D-Fructose 6-phosphate <=> D-Mannose 6-phosphate. D-Mannose 6-phosphate <=> D-Fructose 6-phosphate (R00772, EC 5.3.1.8). Catalysed by mannose-6-phosphate isomerase: manA (VYL96_04785).
(2) D-Mannose 6-phosphate <=> D-Mannose 1-phosphate (R01818, EC 5.4.2.8). Catalysed by phosphomannomutase: VYL96_04635.
(3) D-Mannose 1-phosphate <=> GDP-mannose. GTP + D-Mannose 1-phosphate <=> Diphosphate + GDP-mannose (R00885, EC 2.7.7.13). Catalysed by mannose-1-phosphate guanylyltransferase: VYL96_04745.

Further reactions
* alpha-D-Glucose 6-phosphate <=> beta-D-Fructose 6-phosphate (R02740, EC 5.3.1.9). Catalysed by glucose-6-phosphate isomerase: pgi (VYL96_11390).
* alpha-D-Glucose 6-phosphate <=> D-Fructose 6-phosphate (R13199, EC 5.3.1.9). Catalysed by glucose-6-phosphate isomerase: pgi.
* D-Glucose 1-phosphate <=> ADP-glucose. ATP + D-Glucose 1-phosphate <=> Diphosphate + ADP-glucose (R00948, EC 2.7.7.27). Catalysed by glucose-1-phosphate adenylyltransferase: VYL96_09895.
* D-Glucose 1-phosphate => dTDP-glucose. dTTP + D-Glucose 1-phosphate <=> Diphosphate + dTDP-glucose (R02328, EC 2.7.7.24). Catalysed by glucose-1-phosphate thymidylyltransferase: rfbA (VYL96_12425).

Modules complete in this genome
* UDP-GlcNAc biosynthesis, prokaryotes, Fru-6P => UDP-GlcNAc (M00909)
* UDP-MurNAc biosynthesis, Fru-6P => UDP-MurNAc (M00995)
* GDP-Man biosynthesis, Fru-6P => GDP-Man (M01000)
